sucrose biosynthesis I (from photosynthesis)

Organism: Kalanchoe laxiflora
Source: KlaxifloraCyc enzyme list, placed on PMN pathways by enzyme name (computationally predicted pathway/genome database)

Steps:
1. 3-phospho-D-glycerate + ATP <=> 3-phospho-D-glyceroyl phosphate + ADP (EC 2.7.2.3; PHOSGLYPHOS-RXN)
   enzyme: phosphoglycerate kinase, encoded by Kalax.0150s0025, Kalax.0033s0032, Kalax.0117s0087, Kalax.0177s0008, Kalax.0034s0183, Kalax.0012s0006, Kalax.0019s0118, Kalax.0048s0056
2. H+ + 3-phospho-D-glyceroyl phosphate + NADH <=> D-glyceraldehyde 3-phosphate + phosphate + NAD+ (EC 1.2.1.12; GAPOXNPHOSPHN-RXN)
   enzyme: glyceraldehyde-3-phosphate dehydrogenase, encoded by Kalax.0045s0115, Kalax.0519s0014, Kalax.0075s0036, Kalax.0162s0054, Kalax.0714s0009, Kalax.0040s0114, Kalax.0003s0131, Kalax.0010s0011, Kalax.0593s0031, Kalax.0150s0011, Kalax.0206s0033, Kalax.0208s0021, Kalax.0008s0167, Kalax.0290s0042
3. glycerone phosphate + D-glyceraldehyde 3-phosphate <=> β-D-fructofuranose 1,6-bisphosphate (EC 4.1.2.13; F16ALDOLASE-RXN)
   enzyme: fructose-bisphosphate aldolase, encoded by Kalax.0377s0015, Kalax.0286s0038, Kalax.0513s0013, Kalax.0385s0011, Kalax.0039s0092, Kalax.0053s0105, Kalax.0121s0058, Kalax.0675s0024, Kalax.0186s0043, Kalax.0091s0071, Kalax.0873s0002, Kalax.0723s0012, Kalax.0758s0015, Kalax.0562s0016, Kalax.0543s0011, Kalax.0200s0036, Kalax.0037s0048
4. β-D-fructofuranose 1,6-bisphosphate + H2O => β-D-fructofuranose 6-phosphate + phosphate (EC 3.1.3.11; F16BDEPHOS-RXN; location: periplasm (sensu Gram-negative Bacteria), cytosol)
   enzyme: fructose-1,6-bisphosphatase, encoded by Kalax.0122s0008, Kalax.0023s0089, Kalax.0360s0005, Kalax.0451s0029, Kalax.0255s0020, Kalax.0319s0053, Kalax.0003s0303, Kalax.0897s0011, Kalax.0020s0165, Kalax.0139s0018, Kalax.0195s0077, Kalax.0199s0065
5. β-D-fructofuranose 6-phosphate <=> α-D-glucose 6-phosphate (EC 5.3.1.9; PGLUCISOM-RXN)
   enzyme: glucose-6-phosphate isomerase, encoded by Kalax.0691s0010, Kalax.0103s0016, Kalax.0302s0035, Kalax.0133s0059, Kalax.0077s0084
[UDP-α-D-glucose biosynthesis I]
6. D-glucopyranose 6-phosphate <=> α-D-glucopyranose 1-phosphate (EC 5.4.2.2; PHOSPHOGLUCMUT-RXN)
   enzyme: phosphoglucomutase, encoded by Kalax.0214s0028, Kalax.0417s0009, Kalax.0271s0026, Kalax.0388s0006, Kalax.0131s0019, Kalax.0237s0046, Kalax.0267s0033, Kalax.0028s0177, Kalax.0058s0032, Kalax.0058s0042
7. α-D-glucopyranose 1-phosphate + UTP + H+ <=> UDP-α-D-glucose + diphosphate (EC 2.7.7.64, 2.7.7.9; GLUC1PURIDYLTRANS-RXN)
   no enzyme is linked to this step in the database
8. UDP-α-D-glucose + β-D-fructofuranose 6-phosphate => sucrose 6F-phosphate + UDP + H+ (EC 2.4.1.14; SUCROSE-PHOSPHATE-SYNTHASE-RXN)
   enzyme: sucrose phosphate synthase, encoded by Kalax.0250s0024, Kalax.0494s0021, Kalax.0530s0036, Kalax.0732s0015, Kalax.0363s0020, Kalax.0398s0021, Kalax.0185s0015, Kalax.0371s0061, Kalax.0552s0030
   follows step 4
9. sucrose 6F-phosphate + H2O => sucrose + phosphate (EC 3.1.3.24; SUCROSE-PHOSPHATASE-RXN)
   enzyme: sucrose phosphate phosphatase, encoded by Kalax.0200s0007

Genes (76): Kalax.0150s0025, Kalax.0033s0032, Kalax.0117s0087, Kalax.0177s0008, Kalax.0034s0183, Kalax.0012s0006, Kalax.0019s0118, Kalax.0048s0056, Kalax.0045s0115, Kalax.0519s0014, Kalax.0075s0036, Kalax.0162s0054, Kalax.0714s0009, Kalax.0040s0114, Kalax.0003s0131, Kalax.0010s0011, Kalax.0593s0031, Kalax.0150s0011, Kalax.0206s0033, Kalax.0208s0021, Kalax.0008s0167, Kalax.0290s0042, Kalax.0377s0015, Kalax.0286s0038, Kalax.0513s0013, Kalax.0385s0011, Kalax.0039s0092, Kalax.0053s0105, Kalax.0121s0058, Kalax.0675s0024, Kalax.0186s0043, Kalax.0091s0071, Kalax.0873s0002, Kalax.0723s0012, Kalax.0758s0015, Kalax.0562s0016, Kalax.0543s0011, Kalax.0200s0036, Kalax.0037s0048, Kalax.0122s0008, Kalax.0023s0089, Kalax.0360s0005, Kalax.0451s0029, Kalax.0255s0020, Kalax.0319s0053, Kalax.0003s0303, Kalax.0897s0011, Kalax.0020s0165, Kalax.0139s0018, Kalax.0195s0077, Kalax.0199s0065, Kalax.0691s0010, Kalax.0103s0016, Kalax.0302s0035, Kalax.0133s0059, Kalax.0077s0084, Kalax.0214s0028, Kalax.0417s0009, Kalax.0271s0026, Kalax.0388s0006, Kalax.0131s0019, Kalax.0237s0046, Kalax.0267s0033, Kalax.0028s0177, Kalax.0058s0032, Kalax.0058s0042, Kalax.0250s0024, Kalax.0494s0021, Kalax.0530s0036, Kalax.0732s0015, Kalax.0363s0020, Kalax.0398s0021, Kalax.0185s0015, Kalax.0371s0061, Kalax.0552s0030, Kalax.0200s0007

Identifier: SUCSYN-PWY
Synonyms: sucrose biosynthesis I (from Calvin cycle intermediates); sucrose biosynthesis I
Pathway class: Sucrose Biosynthesis
Sub-pathways: UDP-α-D-glucose biosynthesis I
Linked pathways: glycerone phosphate -> Calvin-Benson-Bassham cycle; 3-phospho-D-glycerate -> Calvin-Benson-Bassham cycle
Expected taxonomic range: Cyanobacteriota; Viridiplantae
Evidence in the reference record: experimental
References: PMID 21253566, 15012202

Summary (from the reference record of this pathway):
Triose phosphate, the product of photosynthetic carbon fixation, is transported from the chloroplast into the cytoplasm. In the cytoplasm, it is transformed to hexose phosphate by enzymes of the gluconeogenesis pathway. These hexoses are used in sucrose biosynthesis in the cytoplasm. Sucrose is thus the principal product of carbon fixation during photosynthesis. It is the form in which most fixed organic carbon is translocated from photosynthetic tissue to non-photosynthetic organs. Sucrose provides substrates for storage glycosides such as starch and fructans. Storage glycosides including sucrose are mobilized and utilized during seed germination and plant growth. The last step of sucrose biosynthesis involves the enzymatic reaction of either sucrose-6-phosphate phosphorylase, or sucrose synthase. The latter one was speculated not to be the case in vivo. Under most physiological conditions, sucrose synthase is usually assigned a role in sucrose cleavage rather than its synthesis.
